Regulon: BnaC08g18770D targets
Species: Brassica napus
Database: PlantRegMap
Method: promoter motif matches that lie in conserved elements or pass the FunTFBS conservation filter

Targets with a functional binding site (FunTFBS) (703):
BnaA01g00080D, BnaA01g00440D, BnaA01g01880D, BnaA01g02940D, BnaA01g03370D, BnaA01g03380D, BnaA01g05360D, BnaA01g06010D, BnaA01g06020D, BnaA01g06350D, BnaA01g07430D, BnaA01g07440D, BnaA01g08260D, BnaA01g08620D, BnaA01g09740D, BnaA01g13540D, BnaA01g13710D, BnaA01g13720D, BnaA01g14320D, BnaA01g14470D, BnaA01g14480D, BnaA01g14640D, BnaA01g17570D, BNAA01G17580D, BnaA01g18060D,
BnaA01g19750D, BnaA01g23970D, BnaA01g29970D, BnaA01g32340D, BnaA01g33640D, BnaA01g34710D, BnaA01g36620D, BnaA01g37020D, BnaA01g37190D, BnaA01g37370D, BnaA02g01280D, BnaA02g02720D, BnaA02g09670D, BnaA02g10830D, BnaA02g10970D, BnaA02g13100D, BnaA02g14220D, BnaA02g17000D, BnaA02g17110D, BnaA02g18950D, BnaA02g19970D, BnaA02g23180D, BnaA02g27750D, BnaA02g30600D, BnaA02g33420D,
BnaA02g33830D, BnaA02g33910D, BnaA02g34760D, BnaA03g02750D, BnaA03g07040D, BnaA03g07050D, BnaA03g07850D, BnaA03g10770D, BnaA03g10780D, BnaA03g11920D, BnaA03g16200D, BnaA03g17270D, BnaA03g17450D, BnaA03g17980D, BnaA03g18150D, BnaA03g21530D, BnaA03g24730D, BnaA03g24950D, BnaA03g26870D, BnaA03g27210D, BnaA03g27220D, BnaA03g28120D, BnaA03g31490D, BnaA03g31660D, BnaA03g32090D,
BnaA03g32100D, BnaA03g33400D, BnaA03g33970D, BnaA03g36630D, BnaA03g36950D, BnaA03g39840D, BnaA03g39850D, BnaA03g40300D, BnaA03g41920D, BnaA03g42720D, BnaA03g42810D, BnaA03g43160D, BnaA03g47520D, BnaA03g47530D, BnaA03g49880D, BnaA03g50210D, BNAA03G51280D, BnaA03g56010D, BnaA03g56730D, BnaA04g00230D, BnaA04g01150D, BnaA04g01620D, BnaA04g02720D, BnaA04g02730D, BnaA04g04820D,
BnaA04g07170D, BnaA04g15210D, BnaA04g19410D, BnaA04g20270D, BnaA04g20610D, BnaA04g21270D, BnaA04g22110D, BnaA04g22120D, BnaA04g22250D, BnaA04g24580D, BnaA04g26750D, BnaA04g27190D, BnaA04g28730D, BnaA05g00210D, BnaA05g01050D, BnaA05g01080D, BnaA05g01090D, BnaA05g01280D, BnaA05g02350D, BnaA05g02710D, BnaA05g04470D, BnaA05g06410D, BnaA05g06620D, BnaA05g06760D, BnaA05g09150D,
BnaA05g09180D, BnaA05g12390D, BnaA05g16010D, BnaA05g17250D, BNAA05G17310D, BnaA05g20060D, BnaA05g20760D, BnaA05g22170D, BnaA05g23890D, BnaA05g23910D, BnaA05g26740D, BnaA05g28530D, BnaA05g28550D, BnaA05g28560D, BnaA05g29490D, BnaA05g29500D, BnaA05g30230D, BnaA05g30600D, BnaA05g31720D, BnaA05g34940D, BnaA05g36410D, BnaA05g36420D, BnaA06g00600D, BnaA06g00780D, BnaA06g05290D,
BNAA06G07720D, BnaA06g09970D, BnaA06g10810D, BNAA06G11320D, BnaA06g11530D, BnaA06g11540D, BnaA06g13890D, BnaA06g14500D, BnaA06g15260D, BnaA06g15540D, BnaA06g22360D, BnaA06g22900D, BnaA06g24540D, BnaA06g25170D, BnaA06g26330D, BnaA06g26980D, BnaA06g27380D, BnaA06g30060D, BnaA06g30530D, BnaA06g30650D, BnaA06g32570D, BnaA06g33190D, BnaA06g36800D, BnaA06g37690D, BnaA06g37700D,
BnaA07g05790D, BnaA07g06760D, BnaA07g06910D, BnaA07g13950D, BnaA07g15280D, BnaA07g16170D, BnaA07g16720D, BnaA07g17520D, BnaA07g17770D, BnaA07g18390D, BnaA07g20110D, BnaA07g20510D, BnaA07g23740D, BnaA07g25040D, BnaA07g26840D, BnaA07g27640D, BnaA07g27990D, BnaA07g28820D, BnaA07g30870D, BnaA07g32480D, BnaA07g33430D, BnaA07g33590D, BnaA07g35790D, BNAA07G36570D, BnaA07g37170D,
BnaA07g37350D, BnaA07g39140D, BnaA08g00680D, BnaA08g00820D, BnaA08g01010D, BnaA08g02320D, BNAA08G05640D, BnaA08g07440D, BnaA08g08660D, BnaA08g09930D, BnaA08g12950D, BnaA08g13720D, BnaA08g15380D, BnaA08g15690D, BnaA08g15980D, BnaA08g17240D, BnaA08g17250D, BnaA08g18800D, BnaA08g19050D, BnaA08g20000D, BnaA08g24510D, BnaA08g28470D, BnaA08g28480D, BnaA08g28950D, BnaA08g29350D,
BnaA08g29730D, BnaA08g30930D, BnaA09g00080D, BnaA09g00840D, BnaA09g03100D, BnaA09g03940D, BnaA09g04350D, BnaA09g06540D, BnaA09g06740D, BnaA09g09480D, BnaA09g10750D, BnaA09g11430D, BnaA09g12840D, BnaA09g14450D, BnaA09g15290D, BnaA09g16190D, BnaA09g16560D, BnaA09g19660D, BnaA09g19670D, BnaA09g21170D, BnaA09g21590D, BnaA09g21830D, BnaA09g21890D, BnaA09g22380D, BnaA09g23680D,
BnaA09g23690D, BnaA09g25500D, BnaA09g25970D, BnaA09g27740D, BnaA09g30330D, BnaA09g32020D, BnaA09g35020D, BnaA09g36400D, BnaA09g36410D, BnaA09g36810D, BnaA09g39740D, BnaA09g40340D, BnaA09g42610D, BnaA09g43240D, BnaA09g47750D, BnaA09g49410D, BnaA09g50020D, BnaA09g50720D, BnaA09g50730D, BnaA09g51890D, BnaA09g55310D, BnaA09g56400D, BnaA09g56750D, BnaA10g00450D, BnaA10g01350D,
BnaA10g04310D, BnaA10g06860D, BnaA10g09240D, BnaA10g10030D, BnaA10g10370D, BnaA10g10430D, BNAA10G11660D, BnaA10g11760D, BnaA10g12540D, BnaA10g12790D, BnaA10g13060D, BnaA10g13440D, BnaA10g13870D, BnaA10g14330D, BnaA10g14340D, BnaA10g16020D, BnaA10g17390D, BnaA10g17770D, BnaA10g18180D, BnaA10g18430D, BnaA10g22450D, BNAA10G23470D, BnaA10g25680D, BnaA10g26340D, BnaA10g26610D,
BnaA10g27460D, BnaA10g29990D, BnaAnng00480D, BnaAnng01150D, BnaAnng01940D, BnaAnng02450D, BnaAnng02760D, BnaAnng09200D, BnaAnng10690D, BnaAnng11640D, BnaAnng12340D, BnaAnng13040D, BnaAnng13670D, BnaAnng13840D, BnaAnng17240D, BnaAnng17550D, BnaAnng18240D, BnaAnng18250D, BnaAnng21830D, BnaAnng23920D, BnaAnng26060D, BnaAnng26290D, BnaAnng26730D, BnaAnng27100D, BnaAnng30290D,
BnaAnng33040D, BnaAnng34260D, BnaAnng38870D, BnaAnng38950D, BnaAnng39160D, BnaC01g00220D, BnaC01g00680D, BnaC01g00890D, BnaC01g00990D, BnaC01g01440D, BnaC01g01690D, BnaC01g03010D, BnaC01g04200D, BnaC01g04340D, BNAC01G04650D, BnaC01g04660D, BnaC01g07270D, BnaC01g07280D, BnaC01g07600D, BnaC01g09060D, BnaC01g09070D, BnaC01g09810D, BnaC01g11450D, BnaC01g15760D, BnaC01g16050D,
BnaC01g16650D, BnaC01g16800D, BnaC01g16810D, BnaC01g17040D, BnaC01g17050D, BnaC01g17210D, BnaC01g21340D, BnaC01g21920D, BnaC01g21930D, BnaC01g21960D, BnaC01g21970D, BnaC01g26460D, BnaC01g28180D, BnaC01g35600D, BnaC01g35940D, BnaC01g36280D, BnaC01g37480D, BnaC01g37870D, BnaC01g38440D, BnaC01g38630D, BnaC01g38710D, BnaC01g40190D, BnaC01g43940D, BnaC02g01400D, BnaC02g01670D,
BNAC02G02150D, BnaC02g02520D, BnaC02g04360D, BnaC02g06130D, BnaC02g06160D, BnaC02g06640D, BnaC02g07050D, BnaC02g08650D, BnaC02g11120D, BnaC02g12420D, BnaC02g17600D, BnaC02g18880D, BnaC02g21870D, BnaC02g21880D, BnaC02g22170D, BnaC02g23290D, BnaC02g25060D, BnaC02g25420D, BnaC02g31790D, BnaC02g34180D, BnaC02g35860D, BnaC02g38000D, BnaC02g40920D, BnaC02g42360D, BnaC02g42720D,
BnaC02g44630D, BnaC02g45740D, BNAC03G00470D, BnaC03g03250D, BnaC03g03730D, BnaC03g08310D, BnaC03g12120D, BnaC03g14650D, BnaC03g16820D, BnaC03g17300D, BnaC03g19460D, BnaC03g20580D, BnaC03g20750D, BnaC03g21000D, BnaC03g21010D, BnaC03g21670D, BnaC03g23780D, BnaC03g25840D, BnaC03g28810D, BnaC03g29340D, BnaC03g32210D, BnaC03g33000D, BnaC03g33150D, BnaC03g35150D, BnaC03g36650D,
BnaC03g37160D, BnaC03g37380D, BnaC03g37390D, BnaC03g37510D, BNAC03G37520D, BnaC03g39380D, BnaC03g39470D, BnaC03g41490D, BnaC03g42780D, BnaC03g48460D, BnaC03g49920D, BnaC03g51350D, BnaC03g51380D, BnaC03g51640D, BnaC03g57000D, BnaC03g59480D, BnaC03g61380D, BnaC03g61870D, BNAC03G66930D, BnaC03g67900D, BnaC03g68420D, BnaC03g69350D, BnaC03g69900D, BnaC03g70000D, BnaC03g72100D,
BnaC03g72160D, BnaC03g73000D, BnaC03g75280D, BnaC03g75790D, BnaC04g00100D, BnaC04g00590D, BnaC04g00630D, BnaC04g02550D, BnaC04g04290D, BnaC04g04300D, BnaC04g05060D, BnaC04g05170D, BnaC04g06670D, BnaC04g07230D, BnaC04g07240D, BnaC04g07630D, BnaC04g08030D, BnaC04g08040D, BnaC04g10560D, BnaC04g14300D, BnaC04g15030D, BnaC04g15710D, BnaC04g23040D, BnaC04g23050D, BnaC04g23970D,
BnaC04g24920D, BnaC04g25150D, BnaC04g27370D, BnaC04g33190D, BnaC04g38160D, BnaC04g41290D, BnaC04g41410D, BNAC04G41920D, BnaC04g42500D, BnaC04g43780D, BnaC04g44530D, BnaC04g44540D, BnaC04g46020D, BnaC04g48420D, BnaC04g48600D, BnaC04g49810D, BnaC04g51170D, BnaC04g51630D, BnaC04g52160D, BnaC05g00510D, BnaC05g02030D, BnaC05g03140D, BNAC05G04270D, BnaC05g04280D, BnaC05g04530D,
BnaC05g05210D, BnaC05g06780D, BnaC05g09150D, BnaC05g10590D, BnaC05g11100D, BnaC05g11590D, BNAC05G12860D, BNAC05G13390D, BnaC05g13400D, BnaC05g15310D, BnaC05g15540D, BnaC05g15550D, BnaC05g17150D, BnaC05g17420D, BnaC05g18100D, BNAC05G19980D, BnaC05g23580D, BnaC05g28320D, BNAC05G30270D, BnaC05g32990D, BnaC05g36510D, BnaC05g37400D, BnaC05g37910D, BnaC05g40520D, BNAC05G40760D,
BnaC05g41880D, BnaC05g42850D, BnaC05g43840D, BnaC05g43850D, BnaC05g44580D, BnaC05g45060D, BnaC05g45120D, BnaC05g45800D, BnaC05g48150D, BnaC05g50620D, BnaC06g03030D, BnaC06g03040D, BnaC06g04530D, BnaC06g06480D, BnaC06g17390D, BnaC06g20160D, BnaC06g20190D, BnaC06g21290D, BnaC06g21300D, BnaC06g26780D, BnaC06g27040D, BnaC06g29910D, BnaC06g31830D, BnaC06g31870D, BnaC06g34740D,
BnaC06g35390D, BnaC06g36210D, BnaC06g38940D, BnaC06g39450D, BnaC06g42590D, BnaC07g01000D, BnaC07g08030D, BnaC07g09610D, BnaC07g11510D, BnaC07g12120D, BnaC07g16230D, BnaC07g16320D, BnaC07g16640D, BnaC07g17250D, BnaC07g17310D, BnaC07g23170D, BnaC07g24000D, BnaC07g24010D, BnaC07g26010D, BnaC07g26650D, BnaC07g27030D, BnaC07g27040D, BnaC07g28130D, BnaC07g29660D, BnaC07g30640D,
BnaC07g33000D, BnaC07g33730D, BnaC07g33830D, BnaC07g34000D, BnaC07g39770D, BnaC07g39780D, BnaC07g41450D, BnaC07g41770D, BnaC07g42240D, BnaC07g42690D, BnaC07g43140D, BnaC07g46250D, BnaC07g46830D, BnaC07g49810D, BnaC07g49820D, BnaC07g50000D, BnaC07g50110D, BNAC08G01690D, BnaC08g01700D, BnaC08g01870D, BnaC08g01880D, BnaC08g03640D, BnaC08g07770D, BnaC08g08220D, BnaC08g09910D,
BNAC08G10120D, BnaC08g11310D, BnaC08g11320D, BnaC08g18580D, BnaC08g25810D, BnaC08g28500D, BnaC08g29490D, BnaC08g31500D, BnaC08g32070D, BnaC08g32660D, BnaC08g34930D, BnaC08g35060D, BnaC08g36960D, BnaC08g38140D, BnaC08g38480D, BnaC08g44680D, BnaC08g44820D, BnaC08g44990D, BnaC08g45360D, BnaC08g45430D, BnaC08g48350D, BnaC08g48360D, BnaC08g48530D, BnaC08g49610D, BnaC09g05040D,
BNAC09G05930D, BnaC09g06250D, BnaC09g06260D, BnaC09g16980D, BnaC09g20180D, BnaC09g21680D, BnaC09g21690D, BnaC09g23550D, BnaC09g23850D, BnaC09g24030D, BnaC09g24140D, BnaC09g24710D, BnaC09g28190D, BnaC09g31430D, BNAC09G32490D, BnaC09g32640D, BnaC09g33480D, BnaC09g35180D, BnaC09g36510D, BnaC09g38260D, BnaC09g38810D, BnaC09g39990D, BnaC09g41080D, BnaC09g41090D, BnaC09g41130D,
BnaC09g41990D, BnaC09g44190D, BnaC09g45730D, BnaC09g46770D, BnaC09g47020D, BnaC09g48160D, BnaC09g48430D, BnaC09g48440D, BnaC09g50310D, BnaC09g54170D, BnaCnng02030D, BnaCnng02280D, BnaCnng02580D, BnaCnng02920D, BnaCnng02930D, BnaCnng03040D, BnaCnng03800D, BnaCnng06700D, BnaCnng08430D, BnaCnng08710D, BnaCnng15810D, BnaCnng16300D, BnaCnng16620D, BnaCnng17720D, BnaCnng19170D,
BnaCnng19320D, BnaCnng19520D, BnaCnng19670D, BnaCnng24950D, BnaCnng25290D, BNACNNG26830D, BnaCnng29160D, BNACNNG30940D, BnaCnng31850D, BnaCnng31860D, BnaCnng34780D, BnaCnng36930D, BnaCnng37450D, BnaCnng39140D, BnaCnng44730D, BnaCnng44740D, BnaCnng45660D, BnaCnng45930D, BnaCnng47240D, BnaCnng50490D, BnaCnng51520D, BnaCnng56880D, BnaCnng63080D, BnaCnng63290D, BnaCnng63310D,
BnaCnng74500D, BnaCnng76740D, BnaUnng02910D
